Organism: Saccharomyces cerevisiae

Inferred computationally, by protein orthology, from the curated human pathway; names of forms and residue numbers follow that pathway's proteins.

Steps:

1. Cytosolic PLK1 translocates to the nucleus
p-T210-PLK1 (CDC5) [cytosol] => p-T210-PLK1 (CDC5) [nucleoplasm]
Where:
  p-T210-PLK1 (CDC5): with O-phospho-L-threonine at 210
References, PMID: 12364337
Leads on, in another pathway, to: Inactivation of Myt1 kinase

Genes (1): CDC5

These steps make up the pathway: Regulation of PLK1 Activity at G2/M Transition
Reactome R-SCE-2565942

Part of: G2/M Transition

References, PMID: 13678582, 18378770, 18615013, 12207013, 22365832, 18477460, 18566290